Target: Ypel1
Organism: Mus musculus (translated from human by orthology)
Evidence: text mining, prediction, high-throughput screens or automatic expansion of pathway diagrams; not curated as such by hand
Identifier: Q9ESC7
Protein name: Protein yippee-like 1

Text-mined or predicted regulation:
- Transcription factors without a cited paper, each regulates transcription of Ypel1: Atf3, Bcl3, Bdp1, Brf1, Brf2, Ccnt2, E2f4, E2f6, Ep300, Fosl1, Gata2, Gtf2f1, Hdac2, Hmgn3, Max, Nfya, Nfyb, Nr2c2, Rad21, Setdb1, Sin3a, Sirt6, Smc3, Sp1, Srf, Stat1, Trim28, Usf2, Xrcc4, Zbtb33, Zbtb7a, Zfp110, Zfp369 [ENCODE-proximal]; Cebpa, Ctcf, Esr1, Foxa1, Gata3, Hnf4a, Tfap2c [PAZAR, DoRothEA confidence D]; Egr1, Ets1, Fos, Znf263 [ENCODE-proximal, PAZAR, DoRothEA confidence D]; Sox2 [HOCOMOCO, JASPAR, PAZAR, DoRothEA confidence C]; Tfdp1 [ReMap, DoRothEA confidence D]